Organism: Ostreococcus lucimarinus
Source: MapMan bin assignment (Mercator4 X4, Ensembl Plants 39)

Genes assigned to this bin (2):
- OSTLU_32237 (hypothetical protein)
- OSTLU_9256 (hypothetical protein)

MapMan bin: RNA biosynthesis > transcriptional activation > CSD (cold shock) transcription factor
Identifier: 15.7.41
Parent bin: RNA biosynthesis > transcriptional activation
